Protein glycosylation in Corynebacterium genitalium ATCC 33030

Class: Protein modification. Proteins placed by automatic annotation (unreviewed entries).

Other members. Genes: HMPREF0291_12095 (D7WE83)
